Organism: Canis familiaris

Inferred computationally, by protein orthology, from the curated human pathway; names of forms and residue numbers follow that pathway's proteins.

Steps in order:

1. RND3 binds GTP
Reaction: RND3 [plasma membrane] + GTP [cytosol] → RND3:GTP [plasma membrane]
Where:
  RND3:GTP = complex of RND3, GTP
PMID: 8649376
Leads to: step 2

2. RND3 binds effectors
Reaction: RND3 effectors [cytosol] + RND3:GTP [plasma membrane] → RND3:GTP:RND3 effectors [plasma membrane]
Where:
  RND3 effectors = any of ARHGAP5, KCTD13, PLEKHG5, ROCK1, TNFAIP1, UBXN11, ANKRD26, ARHGAP21, ARHGAP35, CAV1, CCDC88A, CKAP4, CKB, CPD, DEPDC1B, DLG5, DSG1, DSP, DST, EPHA2, FAM83B, FLOT2, KTN1, RBM39(2-911), MUC13, NISCH, PICALM, PIK3R1, PIK3R2, PKP4, PTPN13, RASAL2, LOC119876502, SCRIB, SEMA4F, TMOD3 (TMOD2), TXNL1, VANGL1, VANGL2, WDR6
  RND3:GTP:RND3 effectors = complex of RND3 effectors, RND3:GTP
PMID: 31871319, 15738000, 18996843, 26969432, 11940653, 12842009, 20811643

Genes (41): ANKRD26, ARHGAP21, ARHGAP35, ARHGAP5, CAV1, CCDC88A, CKAP4, CKB, CPD, DEPDC1B, DLG5, DSG1, DSP, DST, EPHA2, FAM83B, FLOT2, KCTD13, KTN1, LOC119876502, MUC13, NISCH, PICALM, PIK3R1, PIK3R2, PKP4, PLEKHG5, PTPN13, RASAL2, RBM39, RND3, ROCK1, SCRIB, SEMA4F, TMOD2, TNFAIP1, TXNL1, UBXN11, VANGL1, VANGL2, WDR6

These steps make up the pathway: RND3 GTPase cycle
Reactome R-CFA-9696264

Parent pathway: RHO GTPase cycle

PMID: 26756630, 27555595